Pathway: vindesine pharmacodynamics pathway
Species: Canis lupus familiaris
Database: Rat Genome Database Pathway Ontology annotations
Description: The pathway of vindesine-target interaction and of the biochemical or physiological responses to drug. The drug interacts with tubulin and disrupts microtubules function, particularly those at the mitotic spindle. Genetic variations can cause differences in the response of the organism to the drug.
Identifier: PW:0001682
Parent terms: is a vindesine drug pathway
Evidence codes: ISO sequence orthology

Genes annotated directly: ISO from SMPDB (10):
- TUBB1 (tubulin beta 1 class VI)
- TP53 (tumor protein p53)
- RALBP1 (ralA binding protein 1)
- ABCB1 (ATP binding cassette subfamily B member 1)
- ABCC2 (ATP binding cassette subfamily C member 2)
- CDKN1A (cyclin dependent kinase inhibitor 1A)
- ABCC1 (ATP binding cassette subfamily C member 1)
- ABCC3 (ATP binding cassette subfamily C member 3)
- ABCC10 (ATP binding cassette subfamily C member 10)
- LOC106557476 (tubulin alpha-1A chain)
